Phosphatidylethanolamine biosynthesis in Poseidonibacter parvus

Class: Phospholipid metabolism. Proteins placed by automatic annotation (unreviewed entries).

Other members. Genes: LPB137_13175 (A0A1P8KQE5)
